A KEGG organism pathway
Organism: Hydrogenibacillus sp. N12 (Prokaryotes > Bacteria > Bacilli > Hydrogenibacillus)
Projected from a reference pathway through KEGG orthologs, so not all of it need apply to this organism.

Reaction sequence 1
1. L-Valine <=> 3-Methyl-2-oxobutanoic acid. L-Valine + 2-Oxoglutarate <=> 3-Methyl-2-oxobutanoic acid + L-Glutamate (R01214, EC 2.6.1.42). Catalysed by branched-chain amino acid aminotransferase: ilvE (K2M58_07595).
2. 3-Methyl-2-oxobutanoic acid => 2-Dehydropantoate. 5,10-Methylenetetrahydrofolate + 3-Methyl-2-oxobutanoic acid + H2O <=> Tetrahydrofolate + 2-Dehydropantoate (R01226, EC 2.1.2.11). Catalysed by 3-methyl-2-oxobutanoate hydroxymethyltransferase: panB (K2M58_07130).
3. 2-Dehydropantoate <=> (R)-Pantoate. (R)-Pantoate + NADP+ <=> 2-Dehydropantoate + NADPH + H+ (R02472, EC 1.1.1.169). Catalysed by 2-dehydropantoate 2-reductase: K2M58_04725.
4. New starting compound: L-Aspartate => beta-Alanine. L-Aspartate <=> beta-Alanine + CO2 (R00489, EC 4.1.1.11). Catalysed by aspartate 1-decarboxylase: K2M58_07120.
5. (R)-Pantoate + beta-Alanine => Pantothenate. ATP + (R)-Pantoate + beta-Alanine <=> AMP + Diphosphate + Pantothenate (R02473, EC 6.3.2.1). Catalysed by pantoate--beta-alanine ligase: panC (K2M58_07125).

Reaction sequence 2
1. Pantothenate => D-4'-Phosphopantothenate. ATP + Pantothenate <=> ADP + D-4'-Phosphopantothenate (R03018, EC 2.7.1.33). Catalysed by type III pantothenate kinase: K2M58_00370.
2. D-4'-Phosphopantothenate => (R)-4'-Phosphopantothenoyl-L-cysteine. CTP + D-4'-Phosphopantothenate + L-Cysteine <=> CMP + Diphosphate + (R)-4'-Phosphopantothenoyl-L-cysteine (R04231, EC 6.3.2.5). Catalysed by phosphopantothenoylcysteine decarboxylase / phosphopantothenate---cysteine ligase: coaBC (K2M58_06985).
3. (R)-4'-Phosphopantothenoyl-L-cysteine => Pantetheine 4'-phosphate. (R)-4'-Phosphopantothenoyl-L-cysteine <=> Pantetheine 4'-phosphate + CO2 (R03269, EC 4.1.1.36). Catalysed by phosphopantothenoylcysteine decarboxylase / phosphopantothenate---cysteine ligase: coaBC.
4. Pantetheine 4'-phosphate <=> Dephospho-CoA. ATP + Pantetheine 4'-phosphate <=> Diphosphate + Dephospho-CoA (R03035, EC 2.7.7.3). Catalysed by pantetheine-phosphate adenylyltransferase: coaD (K2M58_05785).
5. Dephospho-CoA => CoA. ATP + Dephospho-CoA <=> ADP + CoA (R00130, EC 2.7.1.24). Catalysed by dephospho-CoA kinase: coaE (K2M58_10210).

Further reactions
3-Aminopropanal => beta-Alanine. 3-Aminopropanal + NAD+ + H2O <=> beta-Alanine + NADH + H+ (R00904, EC 1.2.1.3). Catalysed by aldehyde dehydrogenase (NAD+): K2M58_06285.
CoA + Apo-[acyl-carrier protein] => Acyl-carrier protein + Adenosine 3',5'-bisphosphate. CoA + Apo-[acyl-carrier protein] <=> Adenosine 3',5'-bisphosphate + Acyl-carrier protein (R01625, EC 2.7.8.7). Catalysed by holo-[acyl-carrier protein] synthase: acpS (K2M58_11425).
Pyruvate => (S)-2-Acetolactate. (S)-2-Acetolactate + CO2 <=> 2 Pyruvate (R00226, EC 2.2.1.6). Catalysed by acetolactate synthase I/II/III large subunit: ilvB (K2M58_07585); acetolactate synthase I/III small subunit: ilvN (K2M58_07580).
(S)-2-Acetolactate => (R)-2,3-Dihydroxy-3-methylbutanoate. (R)-2,3-Dihydroxy-3-methylbutanoate + NADP+ <=> (S)-2-Acetolactate + NADPH + H+ (R04439, EC 1.1.1.86). Catalysed by ketol-acid reductoisomerase: ilvC (K2M58_07575).
(R)-2,3-Dihydroxy-3-methylbutanoate => 3-Methyl-2-oxobutanoic acid. (R)-2,3-Dihydroxy-3-methylbutanoate <=> 3-Methyl-2-oxobutanoic acid + H2O (R04441, EC 4.2.1.9). Catalysed by dihydroxy-acid dehydratase: ilvD (K2M58_07590).
3-Ureidopropionate => beta-Alanine. 3-Ureidopropionate + H2O <=> beta-Alanine + CO2 + Ammonia (R00905, EC 3.5.1.6). Catalysed by beta-ureidopropionase / N-carbamoyl-L-amino-acid hydrolase: K2M58_11630.
Pantetheine => Pantetheine 4'-phosphate. ATP + Pantetheine <=> ADP + Pantetheine 4'-phosphate (R02971, EC 2.7.1.33). Catalysed by type III pantothenate kinase: K2M58_00370.
N-((R)-Pantothenoyl)-L-cysteine => (R)-4'-Phosphopantothenoyl-L-cysteine. ATP + N-((R)-Pantothenoyl)-L-cysteine <=> ADP + (R)-4'-Phosphopantothenoyl-L-cysteine (R04391, EC 2.7.1.33). Catalysed by type III pantothenate kinase: K2M58_00370.

This pathway is Pantothenate and CoA biosynthesis - Hydrogenibacillus sp. N12.
KEGG pathway hyi00770
Class: Metabolism > Metabolism of cofactors and vitamins

Modules complete in this genome
Valine/isoleucine biosynthesis, pyruvate => valine / 2-oxobutanoate => isoleucine (M00019)
Pantothenate biosynthesis, valine/L-aspartate => pantothenate (M00119)
Coenzyme A biosynthesis, pantothenate => CoA (M00120)
